One subsystem of AGORA2 Collinsella aerofaciens ERR2230087, a genome-scale metabolic model of Collinsella aerofaciens ERR2230087, version 2.01: 3 reactions and 5 genes.

- 2-Oxobutanoate + Coenzyme A => Formate + Propanoyl-CoA in the cytosol. 2-Oxobutanoate formate lyase (EC 2.3.1.54), encoded by ERR2230087.contigs.RAST.CDS.1049 or ERR2230087.contigs.RAST.CDS.1048.
- hydrogenphosphate + Propanoyl-CoA => Coenzyme A + Propanoyl phosphate in the cytosol. Phosphate acetyltransferase (EC 2.3.1.8), encoded by ERR2230087.contigs.RAST.CDS.230.
- ADP + Propanoyl phosphate <=> ATP + Propionate in the cytosol. Propionate kinase (EC 2.7.2.1), encoded by ERR2230087.contigs.RAST.CDS.231 or ERR2230087.contigs.RAST.CDS.232.

Genes: ERR2230087.contigs.RAST.CDS.1049, ERR2230087.contigs.RAST.CDS.1048, ERR2230087.contigs.RAST.CDS.231, ERR2230087.contigs.RAST.CDS.232, ERR2230087.contigs.RAST.CDS.230

Subsystem: Propanoate metabolism